Organism: Zea mays
Source: MapMan bin assignment (PLAZA 5.0)

Genes assigned to this bin (1):
- LOC542545 (MSI type nucleosome/chromatin assembly factor C)

MapMan bin: Chromatin organisation > post-translational histone modification > histone lysine methylation > class-I histone methyltransferase activities > PRC2 histone methylation complex > VRN/FIS/EMF core subcomplexes > component MSI1
Identifier: 12.3.3.2.1.1.1
Parent bin: Chromatin organisation > post-translational histone modification > histone lysine methylation > class-I histone methyltransferase activities > PRC2 histone methylation complex > VRN/FIS/EMF core subcomplexes
